# Sevir.6G241000 targets

Organism: Setaria viridis
Source: PlantRegMap
Method: promoter motif matches that lie in conserved elements or pass the FunTFBS conservation filter

Targets with a functional binding site (FunTFBS) (116):
Sevir.1G058700 Sevir.1G068400 Sevir.1G099000 Sevir.1G110700 Sevir.1G172200 Sevir.1G177600 Sevir.1G203200 Sevir.1G220300 Sevir.1G279100 Sevir.1G318100 Sevir.1G320600 Sevir.1G329300 Sevir.1G330000 Sevir.1G335300 Sevir.1G349700 Sevir.1G370300 Sevir.1G378800 Sevir.2G042300 Sevir.2G047500 Sevir.2G104300 Sevir.2G179000 Sevir.2G208200 Sevir.2G232100 Sevir.2G302300 Sevir.2G307900
Sevir.2G336300 Sevir.2G354000 Sevir.2G391400 Sevir.2G418600 Sevir.3G065500 Sevir.3G079500 Sevir.3G079600 Sevir.3G140900 Sevir.3G143000 Sevir.3G167900 Sevir.3G185100 Sevir.3G311700 Sevir.3G354000 Sevir.3G383300 Sevir.3G408300 Sevir.3G409300 Sevir.4G038000 Sevir.4G048800 Sevir.4G059300 Sevir.4G111100 Sevir.4G135400 Sevir.4G202100 Sevir.4G206200 Sevir.4G208300 Sevir.4G208500
Sevir.4G245100 Sevir.4G252500 Sevir.4G294300 Sevir.5G023100 Sevir.5G039800 Sevir.5G055800 Sevir.5G072000 Sevir.5G078900 Sevir.5G081600 Sevir.5G082000 Sevir.5G141500 Sevir.5G144900 Sevir.5G165200 Sevir.5G167000 Sevir.5G215600 Sevir.5G242900 Sevir.5G339800 Sevir.5G362400 Sevir.5G362500 Sevir.5G401500 Sevir.5G411600 Sevir.5G437600 Sevir.6G015800 Sevir.6G033800 Sevir.6G056300
Sevir.6G066100 Sevir.6G072000 Sevir.6G226400 Sevir.6G257400 Sevir.7G000600 Sevir.7G060200 Sevir.7G108700 Sevir.7G120800 Sevir.7G125200 Sevir.7G134300 Sevir.7G134600 Sevir.7G200600 Sevir.7G200700 Sevir.7G300900 Sevir.7G327800 Sevir.8G013300 Sevir.8G054100 Sevir.8G057000 Sevir.8G078700 Sevir.8G107800 Sevir.8G127700 Sevir.8G168900 Sevir.8G177400 Sevir.8G178100 Sevir.8G183900
Sevir.9G029500 Sevir.9G114100 Sevir.9G153400 Sevir.9G163600 Sevir.9G193900 Sevir.9G204500 Sevir.9G319400 Sevir.9G320500 Sevir.9G375700 Sevir.9G401300 Sevir.9G406700 Sevir.9G415800 Sevir.9G466200 Sevir.9G477300 Sevir.9G529500 Sevir.9G562900

Targets with a motif in a conserved element (239):
Sevir.1G002100, Sevir.1G020600, Sevir.1G043000, Sevir.1G048500, Sevir.1G064400, Sevir.1G068800, Sevir.1G072700, Sevir.1G091700, Sevir.1G093400, Sevir.1G093500, Sevir.1G098400, Sevir.1G100300, Sevir.1G110800, Sevir.1G119800, Sevir.1G154300, Sevir.1G161000, Sevir.1G184300, Sevir.1G184400, Sevir.1G206500, Sevir.1G210900, Sevir.1G211000, Sevir.1G225700, Sevir.1G244200, Sevir.1G253400, Sevir.1G253500,
Sevir.1G264400, Sevir.1G269400, Sevir.1G284400, Sevir.1G288200, Sevir.1G294100, Sevir.1G303800, Sevir.1G306000, Sevir.1G339800, Sevir.1G345400, Sevir.1G353300, Sevir.1G353600, Sevir.1G358200, Sevir.1G359100, Sevir.1G360700, Sevir.1G368900, Sevir.1G370500, Sevir.1G380700, Sevir.2G031800, Sevir.2G060200, Sevir.2G061900, Sevir.2G116600, Sevir.2G141500, Sevir.2G143700, Sevir.2G153300, Sevir.2G192800,
Sevir.2G208500, Sevir.2G227100, Sevir.2G229300, Sevir.2G237400, Sevir.2G252500, Sevir.2G281300, Sevir.2G281400, Sevir.2G294400, Sevir.2G311400, Sevir.2G322500, Sevir.2G329200, Sevir.2G336100, Sevir.2G350700, Sevir.2G356600, Sevir.2G371100, Sevir.2G378700, Sevir.2G387800, Sevir.2G397300, Sevir.2G406400, Sevir.2G407000, Sevir.2G413200, Sevir.2G446200, Sevir.3G000100, Sevir.3G008000, Sevir.3G008100,
Sevir.3G014200, Sevir.3G015700, Sevir.3G020500, Sevir.3G082600, Sevir.3G120200, Sevir.3G121200, Sevir.3G125300, Sevir.3G159700, Sevir.3G170500, Sevir.3G174400, Sevir.3G199700, Sevir.3G216400, Sevir.3G234200, Sevir.3G246700, Sevir.3G251900, Sevir.3G258200, Sevir.3G282700, Sevir.3G285200, Sevir.3G326200, Sevir.3G338400, Sevir.3G344000, Sevir.3G364700, Sevir.3G379100, Sevir.3G388800, Sevir.3G398800,
Sevir.4G009400, Sevir.4G015400, Sevir.4G019500, Sevir.4G020300, Sevir.4G025200, Sevir.4G025700, Sevir.4G026600, Sevir.4G051500, Sevir.4G083100, Sevir.4G097300, Sevir.4G118700, Sevir.4G138200, Sevir.4G157800, Sevir.4G202000, Sevir.4G206000, Sevir.4G226400, Sevir.4G226500, Sevir.4G231800, Sevir.4G261000, Sevir.4G272800, Sevir.4G288300, Sevir.5G018000, Sevir.5G047300, Sevir.5G054200, Sevir.5G061400,
Sevir.5G067100, Sevir.5G072500, Sevir.5G079800, Sevir.5G093700, Sevir.5G098100, Sevir.5G098200, Sevir.5G114700, Sevir.5G123100, Sevir.5G124300, Sevir.5G141900, Sevir.5G144100, Sevir.5G185300, Sevir.5G211200, Sevir.5G214800, Sevir.5G216000, Sevir.5G226600, Sevir.5G228800, Sevir.5G229800, Sevir.5G283400, Sevir.5G284300, Sevir.5G286600, Sevir.5G286700, Sevir.5G298000, Sevir.5G333300, Sevir.5G358000,
Sevir.5G368800, Sevir.5G395800, Sevir.5G400200, Sevir.5G400900, Sevir.5G403600, Sevir.6G004900, Sevir.6G020500, Sevir.6G047500, Sevir.6G048800, Sevir.6G049200, Sevir.6G049300, Sevir.6G067900, Sevir.6G079500, Sevir.6G083800, Sevir.6G094100, Sevir.6G099400, Sevir.6G110100, Sevir.6G160500, Sevir.6G213800, Sevir.6G257900, Sevir.7G009300, Sevir.7G155400, Sevir.7G176400, Sevir.7G211300, Sevir.7G226300,
Sevir.7G233100, Sevir.7G243300, Sevir.7G270300, Sevir.7G279900, Sevir.7G284300, Sevir.7G305100, Sevir.7G318700, Sevir.8G036800, Sevir.8G050400, Sevir.8G050500, Sevir.8G098400, Sevir.8G105200, Sevir.8G131500, Sevir.8G164100, Sevir.8G199100, Sevir.8G224500, Sevir.8G240900, Sevir.9G010300, Sevir.9G012600, Sevir.9G018100, Sevir.9G049900, Sevir.9G052900, Sevir.9G061700, Sevir.9G072700, Sevir.9G073900,
Sevir.9G074400, Sevir.9G080300, Sevir.9G093300, Sevir.9G096300, Sevir.9G106100, Sevir.9G117900, Sevir.9G118400, Sevir.9G120200, Sevir.9G122400, Sevir.9G145300, Sevir.9G195600, Sevir.9G202800, Sevir.9G205300, Sevir.9G206400, Sevir.9G206600, Sevir.9G250700, Sevir.9G261000, Sevir.9G346500, Sevir.9G371400, Sevir.9G385700, Sevir.9G412300, Sevir.9G422100, Sevir.9G438200, Sevir.9G453000, Sevir.9G454500,
Sevir.9G454600, Sevir.9G457100, Sevir.9G469700, Sevir.9G480100, Sevir.9G493900, Sevir.9G494400, Sevir.9G496000, Sevir.9G505700, Sevir.9G523300, Sevir.9G531800, Sevir.9G533000, Sevir.9G554100, Sevir.9G566400, Sevir.9G574400
